Pyridoxal 5'-phosphate biosynthesis in Haloferax gibbonsii ATCC 33959

Class: Cofactor biosynthesis. Proteins placed by automatic annotation (unreviewed entries).

Member: pyridoxal 5'-phosphate synthase (glutamine hydrolyzing) (EC 4.3.3.6). Genes: pdxS (C454_10831, M0H8J1)
  aldehydo-D-ribose 5-phosphate + D-glyceraldehyde 3-phosphate + L-glutamine = pyridoxal 5'-phosphate + L-glutamate + phosphate + 3 H2O + H(+) [RHEA:31507]
Member: pyridoxal 5'-phosphate synthase (glutamine hydrolyzing) (EC 4.3.3.6); glutaminase (EC 3.5.1.2). Genes: pdxT (C454_05577, M0HGT6)
  aldehydo-D-ribose 5-phosphate + D-glyceraldehyde 3-phosphate + L-glutamine = pyridoxal 5'-phosphate + L-glutamate + phosphate + 3 H2O + H(+) [RHEA:31507]
  L-glutamine + H2O = L-glutamate + NH4(+) [RHEA:15889]
